A KEGG organism pathway
Organism: Kosakonia calanthes (Prokaryotes > Bacteria > Enterobacteria > Kosakonia)
Projected from a reference pathway through KEGG orthologs, so not all of it need apply to this organism.
Only part of this genome's gene assignments is listed here.

Reactions
- L-Tyrosine <=> 3-(4-Hydroxyphenyl)pyruvate. L-Tyrosine + 2-Oxoglutarate <=> 3-(4-Hydroxyphenyl)pyruvate + L-Glutamate (R00734, EC 2.6.1.57, 2.6.1.9). Catalysed by histidinol-phosphate aminotransferase: hisC (AAEY27_08360); aromatic-amino-acid transaminase: tyrB (AAEY27_20580).
- 2,4-Dihydroxyhept-2-enedioate => Succinate semialdehyde. Succinate semialdehyde + Pyruvate <=> 2,4-Dihydroxyhept-2-enedioate (R01647, EC 4.1.2.52). Catalysed by 4-hydroxy-2-oxoheptanedioate aldolase: AAEY27_17170.
- 3,4-Dihydroxyphenylethyleneglycol <=> 3,4-Dihydroxymandelaldehyde. 3,4-Dihydroxyphenylethyleneglycol + NAD+ <=> 3,4-Dihydroxymandelaldehyde + NADH + H+ (R04880, EC 1.1.1.1). Catalysed by acetaldehyde dehydrogenase / alcohol dehydrogenase: adhE (AAEY27_10585); alcohol dehydrogenase, propanol-preferring: adhP (AAEY27_10130).

Name of this pathway: Tyrosine metabolism - Kosakonia calanthes
KEGG pathway kca00350
Class: Metabolism > Amino acid metabolism
